L-lysine degradation via saccharopine pathway in Alcanivorax profundi

Class: Amino-acid degradation. Proteins placed by automatic annotation (unreviewed entries).

Sub-pathway: glutaryl-CoA from L-lysine
Step 6 of 6: dihydrolipoyllysine-residue succinyltransferase (EC 2.3.1.61). Genes: odhB (D4A39_05105, A0A418Y3T9)
  N(6)-[(R)-dihydrolipoyl]-L-lysyl-[protein] + succinyl-CoA = N(6)-[(R)-S(8)-succinyldihydrolipoyl]-L-lysyl-[protein] + CoA [RHEA:15213]
